Organism: Niallia endozanthoxylica. Proteins placed by automatic annotation (unreviewed entries).

Sub-pathway: L-serine from 3-phospho-D-glycerate
Step 1 of 3: phosphoglycerate dehydrogenase (EC 1.1.1.95); 2-oxoglutarate reductase (EC 1.1.1.399). Genes: F4V44_25690 (A0A5J5GVR0)
  (2R)-3-phosphoglycerate + NAD(+) = 3-phosphooxypyruvate + NADH + H(+) [RHEA:12641]
  (R)-2-hydroxyglutarate + NAD(+) = 2-oxoglutarate + NADH + H(+) [RHEA:49612]
Step 2 of 3: phosphoserine transaminase (EC 2.6.1.52). Genes: serC (F4V44_01000, A0A5J5I9L9)
  O-phospho-L-serine + 2-oxoglutarate = 3-phosphooxypyruvate + L-glutamate [RHEA:14329]
  4-(phosphooxy)-L-threonine + 2-oxoglutarate = (R)-3-hydroxy-2-oxo-4-phosphooxybutanoate + L-glutamate [RHEA:16573]

Pathway: L-serine biosynthesis (amino-acid biosynthesis) in Niallia endozanthoxylica.
